# Amino acid metabolism > degradation > cysteine > sulfur dioxygenase

Organism: Ostreococcus lucimarinus
Source: MapMan bin assignment (Mercator4 X4, Ensembl Plants 39)

Genes assigned to this bin (1):
- OSTLU_38033 (predicted protein)

Identifier: 4.2.6.2
Parent bin: Amino acid metabolism > degradation > cysteine
